# Ascorbate and aldarate metabolism - Sandaracinus amylolyticus
KEGG pathway samy00053
Organism: Sandaracinus amylolyticus (Prokaryotes > Bacteria > Myxococcota > Sandaracinus)
Projected from a reference pathway through KEGG orthologs, so not all of it need apply to this organism.
Class: Metabolism > Carbohydrate metabolism

[UDP-GlcA/GalA biosynthesis, UDP-Glc => UDP-GlcA => UDP-GalA (module M00999, complete in this genome)]
Step 1: UDP-glucose => UDP-glucuronate. UDP-glucose + H2O + 2 NAD+ <=> UDP-glucuronate + 2 NADH + 2 H+ (R00286, EC 1.1.1.22). Catalysed by UDPglucose 6-dehydrogenase: DB32_004133.
Step 2: UDP-glucuronate <=> UDP-D-galacturonate (R01385, EC 5.1.3.6). Catalysed by UDP-glucuronate 4-epimerase: DB32_004135.

[Further reactions]
L-Gulonate <=> L-Gulono-1,4-lactone. L-Gulono-1,4-lactone + H2O <=> L-Gulonate (R02933, EC 3.1.1.17). Catalysed by gluconolactonase: DB32_008325.
D-Glucuronolactone <=> D-Glucarate. D-Glucuronolactone + NAD+ + 2 H2O <=> D-Glucarate + NADH + H+ (R02957, EC 1.2.1.3). Catalysed by aldehyde dehydrogenase (NAD+): DB32_002546, DB32_003544.
2,5-Dioxopentanoate <=> 2-Oxoglutarate. 2,5-Dioxopentanoate + NADP+ + H2O <=> 2-Oxoglutarate + NADPH + H+ (R00264, EC 1.2.1.3). Catalysed by aldehyde dehydrogenase (NAD+): DB32_002546, DB32_003544.

[Modules complete in this genome]
UDP-GlcA/GalA biosynthesis, UDP-Glc => UDP-GlcA => UDP-GalA (M00999)
